Glutathione metabolism in Tuber borchii

Class: Sulfur metabolism. Proteins placed by automatic annotation (unreviewed entries).

Member: gamma-glutamyltransferase (EC 2.3.2.2); glutathione gamma-glutamate hydrolase (EC 3.4.19.13). Genes: B9Z19DRAFT_1071072 (A0A2T7A8S6)
  an N-terminal (5-L-glutamyl)-[peptide] + an alpha-amino acid = 5-L-glutamyl amino acid + an N-terminal L-alpha-aminoacyl-[peptide] [RHEA:23904]
  glutathione + H2O = L-cysteinylglycine + L-glutamate [RHEA:28807]
  an S-substituted glutathione + H2O = an S-substituted L-cysteinylglycine + L-glutamate [RHEA:59468]
